UDP-alpha-D-glucuronate biosynthesis in Verrucosispora sioxanthis

Class: Nucleotide-sugar biosynthesis. Proteins placed by automatic annotation (unreviewed entries).

Sub-pathway: UDP-alpha-D-glucuronate from UDP-alpha-D-glucose
Step 1 of 1: UDP-glucose 6-dehydrogenase (EC 1.1.1.22). Genes: ENC19_05375 (A0A6M1L335)
  UDP-alpha-D-glucose + 2 NAD(+) + H2O = UDP-alpha-D-glucuronate + 2 NADH + 3 H(+) [RHEA:23596]
